AGORA2 Paeniclostridium sordellii SSCC32135: CoA synthesis
Organism: Paeniclostridium sordellii SSCC32135
9 reactions and 7 genes.
Reactions are grouped by the subsystem they have in other AGORA2 strains.

- apoprotein + CoA => acyl carrier protein + H+ + adenosine 3,5-bismonophosphate(4-) in the cytoplasm. acyl-carrier protein synthase (EC 2.7.8.7), encoded by Paeniclostridium_sordellii_SSCC32135__.RAST.CDS.3179.
- 3-methyl-2-oxobutanoate + H2O + 5,10-Methylenetetrahydrofolate => 2-Dehydropantoate + 5,6,7,8-Tetrahydrofolate in the cytoplasm. 3-methyl-2-oxobutanoate hydroxymethyltransferase (EC 2.1.2.11), encoded by Paeniclostridium_sordellii_SSCC32135__.RAST.CDS.581.
- beta-alanine + ATP + (R)-Pantoate => AMP + H+ + (R)-Pantothenate + Diphosphate in the cytoplasm. pantothenate synthase (EC 6.3.2.1), encoded by Paeniclostridium_sordellii_SSCC32135__.RAST.CDS.582.
- ATP + (R)-Pantothenate => D-4-Phosphopantothenate + ADP + H+ in the cytoplasm. Pantothenate Kinase (EC 2.7.1.33), encoded by Paeniclostridium_sordellii_SSCC32135__.RAST.CDS.3162.
- D-4-Phosphopantothenate + ATP + L-cysteine => N-((R)-4-Phosphopantothenoyl)-L-cysteine + AMP + H+ + Diphosphate in the cytoplasm. Phosphopantothenate-Cysteine Ligase (EC 6.3.2.-, 6.3.2.5), encoded by Paeniclostridium_sordellii_SSCC32135__.RAST.CDS.1647.
- N-((R)-4-Phosphopantothenoyl)-L-cysteine + H+ => CO2 + Pantetheine 4-phosphate in the cytoplasm. Phosphopantothenoylcysteine Decarboxylase (EC 4.1.1.36), encoded by Paeniclostridium_sordellii_SSCC32135__.RAST.CDS.1647 and Paeniclostridium_sordellii_SSCC32135__.RAST.CDS.1647.
- ATP + H+ + Pantetheine 4-phosphate => Dephospho-CoA + Diphosphate in the cytoplasm. Phosphopantetheine Adenylyltransferase (Ec 2.7.7.3), encoded by Paeniclostridium_sordellii_SSCC32135__.RAST.CDS.1666.
- ATP + Dephospho-CoA => ADP + CoA + H+ in the cytoplasm. Dephospho Coenzyme A Kinase (EC 2.7.1.24), encoded by Paeniclostridium_sordellii_SSCC32135__.RAST.CDS.100.
- D-4-Phosphopantothenate + CTP + L-cysteine => N-((R)-4-Phosphopantothenoyl)-L-cysteine + CMP + H+ + Diphosphate in the cytoplasm. (R)-4-Phosphopantothenate:L-Cysteine Ligase Ec:6.3.2.5, encoded by Paeniclostridium_sordellii_SSCC32135__.RAST.CDS.1647.